A KEGG organism pathway
Organism: Sciurus carolinensis (gray squirrel) (Eukaryotes > Animals > Mammals > Rodents)
The steps and any description are KEGG's general ones. This genome's genes are matched to them by orthology.

Reaction sequence 1:
(1) Lactosylceramide => Lc3Cer. UDP-N-acetyl-D-glucosamine + Lactosylceramide <=> UDP + Lc3Cer (R05971, EC 2.4.1.206). Catalysed by beta-1,3-N-acetylglucosaminyltransferase 5: B3gnt5 (124992586).
(2) Lc3Cer => Lc4Cer. UDP-D-galactose + Lc3Cer <=> UDP + Lc4Cer (R06006, EC 2.4.1.86). Catalysed by beta-1,3-galactosyltransferase 5: B3galt5 (124993794); beta-1,3-galactosyltransferase 1: B3galt1 (124978878); beta-1,3-galactosyltransferase 2: B3galt2 (124961676).

Further reactions:
* Lc3Cer => Paragloboside. UDP-D-galactose + Lc3Cer <=> UDP + Paragloboside (R05977, EC 2.4.1.275, 2.4.1.-). Catalysed by beta-1,4-galactosyltransferase 1: B4galt1 (124964217); beta-1,4-galactosyltransferase 2: B4galt2 (124978818); beta-1,4-galactosyltransferase 3: B4galt3 (124982488); beta-1,4-galactosyltransferase 4: B4galt4 (124993410).
* Lc4Cer => 3'-isoLM1. CMP-N-acetylneuraminate + Lc4Cer <=> CMP + 3'-isoLM1 (R06153, EC 2.4.3.6). Catalysed by beta-galactoside alpha-2,3-sialyltransferase (sialyltransferase 4C): St3gal4 (124958784).
* Lc4Cer => IV2Fuc-Lc4Cer. GDP-L-fucose + Lc4Cer <=> GDP + IV2Fuc-Lc4Cer (R06156, EC 2.4.1.69). Catalysed by galactoside 2-L-fucosyltransferase 1/2: Fut1 (124966644), Fut2 (124967481).
* IV2Fuc-Lc4Cer => Type IA glycolipid. UDP-N-acetyl-D-galactosamine + IV2Fuc-Lc4Cer <=> UDP + Type IA glycolipid (R06167, EC 2.4.1.40). Catalysed by histo-blood group ABO system transferase: 124966072, 124966073.
* IV2Fuc-Lc4Cer => Type IB glycolipid. UDP-D-galactose + IV2Fuc-Lc4Cer <=> UDP + Type IB glycolipid (R06168, EC 2.4.1.37). Catalysed by histo-blood group ABO system transferase: 124966072, 124966073.
* Lc4Cer => (Gal)3 (Glc)1 (GlcNAc)1 (Cer)1. UDP-D-galactose + Lc4Cer <=> UDP + G00038 (R06169, EC 2.4.1.87). Catalysed by N-acetyllactosaminide 3-alpha-galactosyltransferase: Ggta1 (124964685).
* (Gal)3 (Glc)1 (GlcNAc)1 (Cer)1 => Type IB glycolipid. GDP-L-fucose + G00038 <=> GDP + Type IB glycolipid (R06170, EC 2.4.1.69). Catalysed by galactoside 2-L-fucosyltransferase 1/2: Fut1, Fut2.
* Paragloboside => nLc5Cer. UDP-N-acetyl-D-glucosamine + Paragloboside <=> UDP + nLc5Cer (R05975, EC 2.4.1.149). Catalysed by N-acetyllactosaminide beta-1,3-N-acetylglucosaminyltransferase: B3gnt2 (124963539); beta-1,3-N-acetylglucosaminyltransferase 3: B3gnt3 (124969063); beta-1,3-N-acetylglucosaminyltransferase 4: B3gnt4 (124991539).
* nLc5Cer => nLc6Cer. UDP-D-galactose + nLc5Cer <=> UDP + nLc6Cer (R06033, EC 2.4.1.-). Catalysed by beta-1,4-galactosyltransferase 1: B4galt1; beta-1,4-galactosyltransferase 3: B4galt3; beta-1,4-galactosyltransferase 4: B4galt4.
* nLc6Cer => nLc7Cer. UDP-N-acetyl-D-glucosamine + nLc6Cer <=> UDP + nLc7Cer (R05974, EC 2.4.1.149). Catalysed by N-acetyllactosaminide beta-1,3-N-acetylglucosaminyltransferase: B3gnt2; beta-1,3-N-acetylglucosaminyltransferase 3: B3gnt3.
* nLc6Cer => VI2Fuc-nLc6. GDP-L-fucose + nLc6Cer <=> GDP + VI2Fuc-nLc6 (R06035, EC 2.4.1.69). Catalysed by galactoside 2-L-fucosyltransferase 1/2: Fut1, Fut2.
* VI2Fuc-nLc6 => (Gal)3 (Glc)1 (GlcNAc)2 (LFuc)2 (Cer)1. GDP-L-fucose + VI2Fuc-nLc6 <=> GDP + G00081 (R06076, EC 2.4.1.152, 2.4.1.65). Catalysed by 4-galactosyl-N-acetylglucosaminide 3-alpha-L-fucosyltransferase: Fut9 (124989006); galactoside alpha-1,3-fucosyltransferase 4: Fut4 (124959636); galactoside alpha-1,3-fucosyltransferase 5: 124969249.
* (Gal)3 (Glc)1 (GlcNAc)2 (LFuc)2 (Cer)1 => Trifucosyl Lewis y. GDP-L-fucose + G00081 <=> GDP + Trifucosyl Lewis y (R06227, EC 2.4.1.152, 2.4.1.65, 2.4.1.-). Catalysed by 4-galactosyl-N-acetylglucosaminide 3-alpha-L-fucosyltransferase: Fut9; galactoside alpha-1,3-fucosyltransferase 4: Fut4; galactoside alpha-1,3-fucosyltransferase 5: 124969249.
* VI2Fuc-nLc6 => (Gal)4 (Glc)1 (GlcNAc)2 (LFuc)1 (Cer)1. UDP-D-galactose + VI2Fuc-nLc6 <=> UDP + G00083 (R06190, EC 2.4.1.37). Catalysed by histo-blood group ABO system transferase: 124966072, 124966073.
* VI2Fuc-nLc6 => (Gal)3 (GalNAc)1 (Glc)1 (GlcNAc)2 (LFuc)1 (Cer)1. UDP-N-acetyl-D-galactosamine + VI2Fuc-nLc6 <=> UDP + G00072 (R06193, EC 2.4.1.40). Catalysed by histo-blood group ABO system transferase: 124966072, 124966073.
* nLc6Cer => VI3NeuAc-nLc6Cer. CMP-N-acetylneuraminate + nLc6Cer <=> CMP + VI3NeuAc-nLc6Cer (R06037, EC 2.4.3.6). Catalysed by N-acetyllactosaminide alpha-2,3-sialyltransferase (sialyltransferase 10): St3gal6 (124992500).
* nLc6Cer => V3Fuc-nLc6Cer. GDP-L-fucose + nLc6Cer <=> GDP + V3Fuc-nLc6Cer (R06038, EC 2.4.1.152, 2.4.1.65, 2.4.1.-). Catalysed by 4-galactosyl-N-acetylglucosaminide 3-alpha-L-fucosyltransferase: Fut9; galactoside alpha-1,3-fucosyltransferase 4: Fut4; galactoside alpha-1,3-fucosyltransferase 5: 124969249.
* V3Fuc-nLc6Cer => V3Fuc,III3Fuc-nLc6Cer. GDP-L-fucose + V3Fuc-nLc6Cer <=> GDP + V3Fuc,III3Fuc-nLc6Cer (R06221, EC 2.4.1.152, 2.4.1.65, 2.4.1.-). Catalysed by 4-galactosyl-N-acetylglucosaminide 3-alpha-L-fucosyltransferase: Fut9; galactoside alpha-1,3-fucosyltransferase 4: Fut4; galactoside alpha-1,3-fucosyltransferase 5: 124969249.
* nLc6Cer => (Gal)3 (Glc)1 (GlcNAc)3 (Cer)1. UDP-N-acetyl-D-glucosamine + nLc6Cer <=> UDP + G00077 (R06189, EC 2.4.1.150). Catalysed by N-acetyllactosaminide beta-1,6-N-acetylglucosaminyltransferase: 124988358.
* nLc6Cer => III3Fuc-nLc6Cer. GDP-L-fucose + nLc6Cer <=> GDP + III3Fuc-nLc6Cer (R06230, EC 2.4.1.152, 2.4.1.65, 2.4.1.-). Catalysed by 4-galactosyl-N-acetylglucosaminide 3-alpha-L-fucosyltransferase: Fut9; galactoside alpha-1,3-fucosyltransferase 4: Fut4; galactoside alpha-1,3-fucosyltransferase 5: 124969249.
* Paragloboside => IV3Gala-nLc4-Cer. UDP-D-galactose + Paragloboside <=> UDP + IV3Gala-nLc4-Cer (R05978, EC 2.4.1.87). Catalysed by N-acetyllactosaminide 3-alpha-galactosyltransferase: Ggta1.
* IV3Gala-nLc4-Cer => Type II B antigen. GDP-L-fucose + IV3Gala-nLc4-Cer <=> GDP + Type II B antigen (R06027, EC 2.4.1.-). Catalysed by galactoside 2-L-fucosyltransferase 1/2: Fut1, Fut2.
* Paragloboside => IV2Fuc-nLc4Cer. GDP-L-fucose + Paragloboside <=> GDP + IV2Fuc-nLc4Cer (R06024, EC 2.4.1.69). Catalysed by galactoside 2-L-fucosyltransferase 1/2: Fut1, Fut2.
* IV2Fuc-nLc4Cer => Type II B antigen. UDP-D-galactose + IV2Fuc-nLc4Cer <=> UDP + Type II B antigen (R06029, EC 2.4.1.37). Catalysed by histo-blood group ABO system transferase: 124966072, 124966073.
* IV2Fuc-nLc4Cer => III3,IV2Fuc-nLc4Cer. GDP-L-fucose + IV2Fuc-nLc4Cer <=> GDP + III3,IV2Fuc-nLc4Cer (R06095, EC 2.4.1.152, 2.4.1.65, 2.4.1.-). Catalysed by 4-galactosyl-N-acetylglucosaminide 3-alpha-L-fucosyltransferase: Fut9; galactoside alpha-1,3-fucosyltransferase 4: Fut4; galactoside alpha-1,3-fucosyltransferase 5: 124969249.
* IV2Fuc-nLc4Cer => Type II A antigen. UDP-N-acetyl-D-galactosamine + IV2Fuc-nLc4Cer <=> UDP + Type II A antigen (R06187, EC 2.4.1.40). Catalysed by histo-blood group ABO system transferase: 124966072, 124966073.
* Paragloboside => III3Fuc-nLc4Cer. GDP-L-fucose + Paragloboside <=> GDP + III3Fuc-nLc4Cer (R06025, EC 2.4.1.152, 2.4.1.65, 2.4.1.-). Catalysed by 4-galactosyl-N-acetylglucosaminide 3-alpha-L-fucosyltransferase: Fut9; galactoside alpha-1,3-fucosyltransferase 4: Fut4; galactoside alpha-1,3-fucosyltransferase 5: 124969249.
* Paragloboside => Sialyl-3-paragloboside. CMP-N-acetylneuraminate + Paragloboside <=> CMP + Sialyl-3-paragloboside (R06026, EC 2.4.3.6). Catalysed by N-acetyllactosaminide alpha-2,3-sialyltransferase (sialyltransferase 10): St3gal6.
* Sialyl-3-paragloboside => 3',8'-LD1. CMP-N-acetylneuraminate + Sialyl-3-paragloboside <=> CMP + 3',8'-LD1 (R06032, EC 2.4.3.8). Catalysed by alpha-N-acetylneuraminate alpha-2,8-sialyltransferase (sialyltransferase 8A): St8sia1 (124983767).
* Sialyl-3-paragloboside => IV3NeuAc,III3Fuc-nLc4Cer. GDP-L-fucose + Sialyl-3-paragloboside <=> GDP + IV3NeuAc,III3Fuc-nLc4Cer (R06075, EC 2.4.1.65, 2.4.1.-). Catalysed by galactoside alpha-1,3-fucosyltransferase 4: Fut4; galactoside alpha-1,3-fucosyltransferase 5: 124969249; galactoside alpha-1,3-fucosyltransferase 7: Fut7 (124964710).
* Sialyl-3-paragloboside => IV4GalNAcb-SPG ganglioside. Sialyl-3-paragloboside + UDP-N-acetyl-D-galactosamine <=> IV4GalNAcb-SPG ganglioside + UDP (R13169, EC 2.4.1.165). Catalysed by beta-1,4-N-acetylgalactosaminyltransferase 2: B4galnt2 (124979279).
* Paragloboside => IV4Gala-nLc4-Cer. UDP-D-galactose + Paragloboside <=> UDP + IV4Gala-nLc4-Cer (R11375, EC 2.4.1.228). Catalysed by lactosylceramide 4-alpha-galactosyltransferase: A4galt (124983198).
* Paragloboside => PX2. UDP-N-acetyl-D-galactosamine + Paragloboside <=> UDP + PX2 (R11378, EC 2.4.1.79). Catalysed by galactosylgalactosylglucosylceramide beta-D-acetylgalactosaminyltransferase: B3galnt1 (124993439).
* Gal-TypeIIA glycolipid => Type IIIH glycolipid. GDP-L-fucose + Gal-TypeIIA glycolipid <=> GDP + Type IIIH glycolipid (R06031, EC 2.4.1.69). Catalysed by galactoside 2-L-fucosyltransferase 1/2: Fut1, Fut2.
* Type IIIH glycolipid => Type IIIA glycolipid. UDP-N-acetyl-D-galactosamine + Type IIIH glycolipid <=> UDP + Type IIIA glycolipid (R06197, EC 2.4.1.40). Catalysed by histo-blood group ABO system transferase: 124966072, 124966073.
* nLc8Cer => (Gal)4 (Glc)1 (GlcNAc)3 (LFuc)1 (Cer)1. GDP-L-fucose + nLc8Cer <=> GDP + G00084 (R06039, EC 2.4.1.152, 2.4.1.65, 2.4.1.-). Catalysed by 4-galactosyl-N-acetylglucosaminide 3-alpha-L-fucosyltransferase: Fut9; galactoside alpha-1,3-fucosyltransferase 4: Fut4; galactoside alpha-1,3-fucosyltransferase 5: 124969249.
* (Gal)4 (Glc)1 (GlcNAc)3 (LFuc)1 (Cer)1 => (Gal)4 (Glc)1 (GlcNAc)3 (LFuc)2 (Cer)1. GDP-L-fucose + G00084 <=> GDP + G00085 (R06222, EC 2.4.1.152, 2.4.1.65, 2.4.1.-). Catalysed by 4-galactosyl-N-acetylglucosaminide 3-alpha-L-fucosyltransferase: Fut9; galactoside alpha-1,3-fucosyltransferase 4: Fut4; galactoside alpha-1,3-fucosyltransferase 5: 124969249.
* (Gal)4 (Glc)1 (GlcNAc)3 (LFuc)2 (Cer)1 => (Gal)4 (Glc)1 (GlcNAc)3 (LFuc)3 (Cer)1. GDP-L-fucose + G00085 <=> GDP + G00086 (R06224, EC 2.4.1.152, 2.4.1.65, 2.4.1.-). Catalysed by 4-galactosyl-N-acetylglucosaminide 3-alpha-L-fucosyltransferase: Fut9; galactoside alpha-1,3-fucosyltransferase 4: Fut4; galactoside alpha-1,3-fucosyltransferase 5: 124969249.
* (Gal)4 (GalNAc)1 (Glc)1 (GlcNAc)2 (LFuc)1 (Cer)1 => (Gal)4 (GalNAc)1 (Glc)1 (GlcNAc)2 (LFuc)2 (Cer)1. GDP-L-fucose + G00073 <=> GDP + G00074 (R06041, EC 2.4.1.69). Catalysed by galactoside 2-L-fucosyltransferase 1/2: Fut1, Fut2.
* (Gal)4 (GalNAc)1 (Glc)1 (GlcNAc)2 (LFuc)2 (Cer)1 => Type IIIAb. UDP-N-acetyl-D-galactosamine + G00074 <=> UDP + Type IIIAb (R06191, EC 2.4.1.40). Catalysed by histo-blood group ABO system transferase: 124966072, 124966073.
* GDP-L-fucose + iso-nLc8Cer <=> GDP + Monofucosyllactoisooctaosylceramide (R06085, EC 2.4.1.69). Catalysed by galactoside 2-L-fucosyltransferase 1/2: Fut1, Fut2.
* GDP-L-fucose + Monofucosyllactoisooctaosylceramide <=> GDP + G00079 (R06086, EC 2.4.1.69). Catalysed by galactoside 2-L-fucosyltransferase 1/2: Fut1, Fut2.
* GDP-L-fucose + iso-nLc8Cer <=> GDP + Monofucosyllactoisooctaosylceramide (R06089, EC 2.4.1.69). Catalysed by galactoside 2-L-fucosyltransferase 1/2: Fut1, Fut2.
* GDP-L-fucose + Monofucosyllactoisooctaosylceramide <=> GDP + G00079 (R06090, EC 2.4.1.69). Catalysed by galactoside 2-L-fucosyltransferase 1/2: Fut1, Fut2.

The pathway described above: Glycosphingolipid biosynthesis - lacto and neolacto series - Sciurus carolinensis (gray squirrel)
KEGG pathway ncar00601
Class: Metabolism > Glycan biosynthesis and metabolism

Modules complete in this genome:
* Glycosphingolipid biosynthesis, lacto-series, LacCer => Lc4Cer (M00070)
* Glycosphingolipid biosynthesis, neolacto-series, LacCer => nLc4Cer (M00071)
